UMP biosynthesis via de novo pathway in Sinorhizobium glycinis

Class: Pyrimidine metabolism. Proteins placed by automatic annotation (unreviewed entries).

Sub-pathway: (S)-dihydroorotate from bicarbonate
Step 1 of 3: carbamoyl-phosphate synthase (glutamine-hydrolyzing) (EC 6.3.5.5); glutaminase (EC 3.5.1.2). Genes: carA (AU381_21740, A0A178XTW0)
  hydrogencarbonate + L-glutamine + 2 ATP + H2O = carbamoyl phosphate + L-glutamate + 2 ADP + phosphate + 2 H(+) [RHEA:18633]
  L-glutamine + H2O = L-glutamate + NH4(+) [RHEA:15889]
Step 1 of 3: carbamoyl-phosphate synthase (glutamine-hydrolyzing) (EC 6.3.5.5); carbamoyl-phosphate synthase (ammonia) (EC 6.3.4.16). Genes: carB (AU381_15145, A0A178Y500)
  hydrogencarbonate + L-glutamine + 2 ATP + H2O = carbamoyl phosphate + L-glutamate + 2 ADP + phosphate + 2 H(+) [RHEA:18633]
  hydrogencarbonate + NH4(+) + 2 ATP = carbamoyl phosphate + 2 ADP + phosphate + 2 H(+) [RHEA:18029]
Step 2 of 3: aspartate carbamoyltransferase (EC 2.1.3.2). Genes: pyrB (AU381_00500, A0A178XYN7)
  carbamoyl phosphate + L-aspartate = N-carbamoyl-L-aspartate + phosphate + H(+) [RHEA:20013]
Step 3 of 3: dihydroorotase (EC 3.5.2.3). Genes: pyrC (AU381_04760, A0A178Y143)
  (S)-dihydroorotate + H2O = N-carbamoyl-L-aspartate + H(+) [RHEA:24296]

Sub-pathway: orotate from (S)-dihydroorotate (quinone route)
Step 1 of 1: dihydroorotate dehydrogenase (quinone) (EC 1.3.5.2). Genes: pyrD (AU381_04515, A0A178Y102)
  (S)-dihydroorotate + a quinone = orotate + a quinol [RHEA:30187]

Sub-pathway: UMP from orotate
Step 1 of 2: orotate phosphoribosyltransferase (EC 2.4.2.10). Genes: pyrE (AU381_04755, A0A178Y0V2)
  orotidine 5'-phosphate + diphosphate = orotate + 5-phospho-alpha-D-ribose 1-diphosphate [RHEA:10380]
Step 2 of 2: orotidine-5'-phosphate decarboxylase (EC 4.1.1.23). Genes: pyrF (AU381_05500, A0A178Y1H8)
  orotidine 5'-phosphate + H(+) = UMP + CO2 [RHEA:11596]
